Lysosome - Kitasatospora sp. MMS16-BH015
KEGG pathway kit04142
Organism: Kitasatospora sp. MMS16-BH015 (Prokaryotes > Bacteria > Actinomycetota > Kitasatospora)
Derived from the reference map by orthology, which does not show that the pathway is active here.
Only part of this genome's gene assignments is listed here.
Class: Cellular Processes > Transport and catabolism

## Genes
- CFP65_5355: hypothetical protein [K01197; EC 3.2.1.35]
- CFP65_7124: glucosylceramidase [K01201; EC 3.2.1.45]
- CFP65_7189: alpha-L-fucosidase [K01206; EC 3.2.1.51]
- CFP65_2681: Beta-N-acetylhexosaminidase [K12373; EC 3.2.1.52]
- CFP65_7454: beta-N-acetylhexosaminidase [K12373; EC 3.2.1.52]
